UDP-alpha-D-glucuronate biosynthesis in Cupriavidus metallidurans CH34

Class: Nucleotide-sugar biosynthesis. Proteins placed by automatic annotation (unreviewed entries).

Sub-pathway: UDP-alpha-D-glucuronate from UDP-alpha-D-glucose
Step 1 of 1: UDP-glucose 6-dehydrogenase (EC 1.1.1.22). Genes: ugd (Rmet_0726, Q1LQG4)
  UDP-alpha-D-glucose + 2 NAD(+) + H2O = UDP-alpha-D-glucuronate + 2 NADH + 3 H(+) [RHEA:23596]
